Riboflavin biosynthesis in Cohaesibacter gelatinilyticus

Class: Cofactor biosynthesis. Proteins placed by automatic annotation (unreviewed entries).

Sub-pathway: 2-hydroxy-3-oxobutyl phosphate from D-ribulose 5-phosphate
Step 1 of 1: 3,4-dihydroxy-2-butanone-4-phosphate synthase (EC 4.1.99.12). Genes: ribB (SAMN06265368_0324, A0A285NDZ9)
  D-ribulose 5-phosphate = (2S)-2-hydroxy-3-oxobutyl phosphate + formate + H(+) [RHEA:18457]

Sub-pathway: 5-amino-6-(D-ribitylamino)uracil from GTP
Step 2 of 4: diaminohydroxyphosphoribosylaminopyrimidine deaminase (EC 3.5.4.26); 5-amino-6-(5-phosphoribosylamino)uracil reductase (EC 1.1.1.193). Genes: SAMN06265368_0866 (A0A285NDH0)
  2,5-diamino-6-hydroxy-4-(5-phosphoribosylamino)-pyrimidine + H2O + H(+) = 5-amino-6-(5-phospho-D-ribosylamino)uracil + NH4(+) [RHEA:21868]
  5-amino-6-(5-phospho-D-ribitylamino)uracil + NADP(+) = 5-amino-6-(5-phospho-D-ribosylamino)uracil + NADPH + H(+) [RHEA:17845]

Sub-pathway: riboflavin from 2-hydroxy-3-oxobutyl phosphate and 5-amino-6-(D-ribitylamino)uracil
Step 1 of 2: 6,7-dimethyl-8-ribityllumazine synthase (EC 2.5.1.78). Genes: ribH (SAMN06265368_0869, A0A285NI70), SAMN06265368_4138 (A0A285PH38)
  (2S)-2-hydroxy-3-oxobutyl phosphate + 5-amino-6-(D-ribitylamino)uracil = 6,7-dimethyl-8-(1-D-ribityl)lumazine + phosphate + 2 H2O + H(+) [RHEA:26152]
